Fatty acid biosynthesis in Borreliella valaisiana VS116

Class: Lipid metabolism. Proteins placed by automatic annotation (unreviewed entries).

Other members. Genes: acpP (BVAVS116_0721, D6RW54)
